# Photosynthesis > photophosphorylation > photosystem I > LHC-I complex > component LHCa6

Organism: Eucalyptus grandis
Source: MapMan bin assignment (PLAZA 5.0)

Genes assigned to this bin (1):
- LOC104438020 (photosystem I chlorophyll a/b-binding protein 6, chloroplastic)

Identifier: 1.1.4.1.6
Parent bin: Photosynthesis > photophosphorylation > photosystem I > LHC-I complex
